A KEGG organism pathway
Organism: Cygnus atratus (black swan) (Eukaryotes > Animals > Birds > Anseriformes)
Projected from a reference pathway through KEGG orthologs, so not all of it need apply to this organism.

Reaction sequence 1
Step 1: (25S)-3alpha,7alpha,12alpha-Trihydroxy-5beta-cholestan-26-oyl-CoA => (24E)-3alpha,7alpha,12alpha-Trihydroxy-5beta-cholest-24-enoyl-CoA. (25S)-3alpha,7alpha,12alpha-Trihydroxy-5beta-cholestan-26-oyl-CoA + Acceptor <=> (24E)-3alpha,7alpha,12alpha-Trihydroxy-5beta-cholest-24-enoyl-CoA + Reduced acceptor (R08735, EC 1.17.99.3). Catalysed by 3alpha,7alpha,12alpha-trihydroxy-5beta-cholestanoyl-CoA 24-hydroxylase: ACOX2 (118248178).
Step 2: (24E)-3alpha,7alpha,12alpha-Trihydroxy-5beta-cholest-24-enoyl-CoA => (24R,25R)-3alpha,7alpha,12alpha,24-Tetrahydroxy-5beta-cholestanoyl-CoA. (24R,25R)-3alpha,7alpha,12alpha,24-Tetrahydroxy-5beta-cholestanoyl-CoA <=> (24E)-3alpha,7alpha,12alpha-Trihydroxy-5beta-cholest-24-enoyl-CoA + H2O (R04813, EC 4.2.1.107). Catalysed by (3R)-3-hydroxyacyl-CoA dehydrogenase / 3a,7a,12a-trihydroxy-5b-cholest-24-enoyl-CoA hydratase / enoyl-CoA hydratase 2: HSD17B4 (118259303).
Step 3: (24R,25R)-3alpha,7alpha,12alpha,24-Tetrahydroxy-5beta-cholestanoyl-CoA => 3alpha,7alpha,12alpha-Trihydroxy-5beta-24-oxocholestanoyl-CoA. (24R,25R)-3alpha,7alpha,12alpha,24-Tetrahydroxy-5beta-cholestanoyl-CoA + NAD+ <=> 3alpha,7alpha,12alpha-Trihydroxy-5beta-24-oxocholestanoyl-CoA + NADH + H+ (R04812, EC 1.1.1.-). Catalysed by (3R)-3-hydroxyacyl-CoA dehydrogenase / 3a,7a,12a-trihydroxy-5b-cholest-24-enoyl-CoA hydratase / enoyl-CoA hydratase 2: HSD17B4.
Step 4: 3alpha,7alpha,12alpha-Trihydroxy-5beta-24-oxocholestanoyl-CoA => Choloyl-CoA. Propanoyl-CoA + Choloyl-CoA <=> CoA + 3alpha,7alpha,12alpha-Trihydroxy-5beta-24-oxocholestanoyl-CoA (R03719, EC 2.3.1.176). Catalysed by sterol carrier protein 2: SCP2 (118243523).
Step 5: New starting compound: (25S)-3alpha,7alpha-Dihydroxy-5beta-cholestanoyl-CoA => (24E)-3alpha,7alpha-Dihydroxy-5beta-cholest-24-enoyl-CoA. (25S)-3alpha,7alpha-Dihydroxy-5beta-cholestanoyl-CoA + Acceptor <=> (24E)-3alpha,7alpha-Dihydroxy-5beta-cholest-24-enoyl-CoA + Reduced acceptor (R08740, EC 1.17.99.3). Catalysed by 3alpha,7alpha,12alpha-trihydroxy-5beta-cholestanoyl-CoA 24-hydroxylase: ACOX2.
Step 6: (24E)-3alpha,7alpha-Dihydroxy-5beta-cholest-24-enoyl-CoA => (24R,25R)-3alpha,7alpha,24-Trihydroxy-5beta-cholestanoyl-CoA. (24E)-3alpha,7alpha-Dihydroxy-5beta-cholest-24-enoyl-CoA + H2O <=> (24R,25R)-3alpha,7alpha,24-Trihydroxy-5beta-cholestanoyl-CoA (R04809, EC 4.2.1.107). Catalysed by (3R)-3-hydroxyacyl-CoA dehydrogenase / 3a,7a,12a-trihydroxy-5b-cholest-24-enoyl-CoA hydratase / enoyl-CoA hydratase 2: HSD17B4.
Step 7: (24R,25R)-3alpha,7alpha,24-Trihydroxy-5beta-cholestanoyl-CoA => 3alpha,7alpha-Dihydroxy-5beta-24-oxocholestanoyl-CoA. (24R,25R)-3alpha,7alpha,24-Trihydroxy-5beta-cholestanoyl-CoA + NAD+ <=> 3alpha,7alpha-Dihydroxy-5beta-24-oxocholestanoyl-CoA + NADH + H+ (R04810, EC 1.1.1.-). Catalysed by (3R)-3-hydroxyacyl-CoA dehydrogenase / 3a,7a,12a-trihydroxy-5b-cholest-24-enoyl-CoA hydratase / enoyl-CoA hydratase 2: HSD17B4.
Step 8: 3alpha,7alpha-Dihydroxy-5beta-24-oxocholestanoyl-CoA => Chenodeoxycholoyl-CoA. Propanoyl-CoA + Chenodeoxycholoyl-CoA <=> CoA + 3alpha,7alpha-Dihydroxy-5beta-24-oxocholestanoyl-CoA (R04811, EC 2.3.1.176). Catalysed by sterol carrier protein 2: SCP2.

Reaction sequence 2 (genes listed for only part of it)
Step 1: Cholesterol => 7alpha-Hydroxycholesterol. Cholesterol + Oxygen + [Reduced NADPH---hemoprotein reductase] <=> 7alpha-Hydroxycholesterol + [Oxidized NADPH---hemoprotein reductase] + H2O (R01463, EC 1.14.14.23). Catalysed by cholesterol 7alpha-monooxygenase: 118251277.
Step 2: 7alpha-Hydroxycholesterol => 7alpha-Hydroxycholest-4-en-3-one. 7alpha-Hydroxycholesterol + NAD+ <=> 7alpha-Hydroxycholest-4-en-3-one + NADH + H+ (R04263, EC 1.1.1.181). Catalysed by cholest-5-ene-3beta,7alpha-diol 3beta-dehydrogenase: 118254079.
Step 3: 7alpha-Hydroxycholest-4-en-3-one => 4-Cholesten-7alpha,12alpha-diol-3-one. 7alpha-Hydroxycholest-4-en-3-one + [Reduced NADPH---hemoprotein reductase] + Oxygen <=> 4-Cholesten-7alpha,12alpha-diol-3-one + [Oxidized NADPH---hemoprotein reductase] + H2O (R04826, EC 1.14.14.139). Catalysed by sterol 12-alpha-hydroxylase: 118251836.
Step 4: 4-Cholesten-7alpha,12alpha-diol-3-one => 7alpha,12alpha-Dihydroxy-5beta-cholestan-3-one. 7alpha,12alpha-Dihydroxy-5beta-cholestan-3-one + NADP+ <=> 4-Cholesten-7alpha,12alpha-diol-3-one + NADPH + H+ (R04823, EC 1.3.1.3). Catalysed by 3-oxo-5-beta-steroid 4-dehydrogenase: AKR1D1 (118255483).
Step 5: 7alpha,12alpha-Dihydroxy-5beta-cholestan-3-one => 3alpha,7alpha,12alpha-Trihydroxy-5beta-cholestane. Reaction R04824 or R04825. No gene is listed for this step.
Step 6: 3alpha,7alpha,12alpha-Trihydroxy-5beta-cholestane => 3alpha,7alpha,12alpha,26-Tetrahydroxy-5beta-cholestane. 3alpha,7alpha,12alpha-Trihydroxy-5beta-cholestane + Oxygen + 2 H+ + 2 Reduced adrenal ferredoxin <=> 3alpha,7alpha,12alpha,26-Tetrahydroxy-5beta-cholestane + H2O + 2 Oxidized adrenal ferredoxin (R04807, EC 1.14.15.15). Catalysed by cholestanetriol 26-monooxygenase: 118252615.
Step 7: 3alpha,7alpha,12alpha,26-Tetrahydroxy-5beta-cholestane <=> 3alpha,7alpha,12alpha-Trihydroxy-5beta-cholestan-26-al (R08759, EC 1.14.15.15). Catalysed by cholestanetriol 26-monooxygenase: 118252615.
Step 8: 3alpha,7alpha,12alpha-Trihydroxy-5beta-cholestan-26-al => 3alpha,7alpha,12alpha-Trihydroxy-5beta-cholestanoate. 3alpha,7alpha,12alpha-Trihydroxy-5beta-cholestan-26-al + Oxygen + 2 H+ + 2 Reduced adrenal ferredoxin <=> 3alpha,7alpha,12alpha-Trihydroxy-5beta-cholestanoate + H2O + 2 Oxidized adrenal ferredoxin (R08761, EC 1.14.15.15). Catalysed by cholestanetriol 26-monooxygenase: 118252615.
Step 9: 3alpha,7alpha,12alpha-Trihydroxy-5beta-cholestanoate => (25R)-3alpha,7alpha,12alpha-Trihydroxy-5beta-cholestan-26-oyl-CoA. Reaction R08733. No gene is listed for this step.
Step 10: (25R)-3alpha,7alpha,12alpha-Trihydroxy-5beta-cholestan-26-oyl-CoA <=> (25S)-3alpha,7alpha,12alpha-Trihydroxy-5beta-cholestan-26-oyl-CoA (R08734, EC 5.1.99.4). Catalysed by alpha-methylacyl-CoA racemase: AMACR (118256707).
Step 11: (25S)-3alpha,7alpha,12alpha-Trihydroxy-5beta-cholestan-26-oyl-CoA => (24E)-3alpha,7alpha,12alpha-Trihydroxy-5beta-cholest-24-enoyl-CoA. Reaction R08735 (ACOX2), as in step 1 of reaction sequence 1.
Step 12: (24E)-3alpha,7alpha,12alpha-Trihydroxy-5beta-cholest-24-enoyl-CoA => (24R,25R)-3alpha,7alpha,12alpha,24-Tetrahydroxy-5beta-cholestanoyl-CoA. Reaction R04813 (HSD17B4), as in step 2 of reaction sequence 1.
Step 13: (24R,25R)-3alpha,7alpha,12alpha,24-Tetrahydroxy-5beta-cholestanoyl-CoA => 3alpha,7alpha,12alpha-Trihydroxy-5beta-24-oxocholestanoyl-CoA. Reaction R04812 (HSD17B4), as in step 3 of reaction sequence 1.
Step 14: 3alpha,7alpha,12alpha-Trihydroxy-5beta-24-oxocholestanoyl-CoA => Choloyl-CoA. Reaction R03719 (SCP2), as in step 4 of reaction sequence 1.
Step 15: Choloyl-CoA => Cholic acid. Choloyl-CoA + H2O <=> Cholic acid + CoA (R07296, EC 3.1.2.27). Catalysed by bile acid-CoA:amino acid N-acyltransferase: 118244478; acyl-CoA thioesterase 8: ACOT8 (118258407).
Step 16: From the product of step 2: 7alpha-Hydroxycholest-4-en-3-one => 7alpha-Hydroxy-5beta-cholestan-3-one. 7alpha-Hydroxy-5beta-cholestan-3-one + NADP+ <=> 7alpha-Hydroxycholest-4-en-3-one + NADPH + H+ (R04817, EC 1.3.1.3). Catalysed by 3-oxo-5-beta-steroid 4-dehydrogenase: AKR1D1.
Step 17: 7alpha-Hydroxy-5beta-cholestan-3-one => 3alpha,7alpha-Dihydroxy-5beta-cholestane. Reaction R04818 or R04819. No gene is listed for this step.
Step 18: 3alpha,7alpha-Dihydroxy-5beta-cholestane => 3alpha,7alpha,26-Trihydroxy-5beta-cholestane. 3alpha,7alpha-Dihydroxy-5beta-cholestane + Oxygen + 2 H+ + 2 Reduced adrenal ferredoxin <=> 3alpha,7alpha,26-Trihydroxy-5beta-cholestane + H2O + 2 Oxidized adrenal ferredoxin (R04806, EC 1.14.15.15). Catalysed by cholestanetriol 26-monooxygenase: 118252615.
Step 19: 3alpha,7alpha,26-Trihydroxy-5beta-cholestane <=> 3alpha,7alpha-Dihydroxy-5beta-cholestan-26-al (R08758, EC 1.14.15.15). Catalysed by cholestanetriol 26-monooxygenase: 118252615.
Step 20: 3alpha,7alpha-Dihydroxy-5beta-cholestan-26-al => 3alpha,7alpha-Dihydroxy-5beta-cholestanate. 3alpha,7alpha-Dihydroxy-5beta-cholestan-26-al + Oxygen + 2 H+ + 2 Reduced adrenal ferredoxin <=> 3alpha,7alpha-Dihydroxy-5beta-cholestanate + H2O + 2 Oxidized adrenal ferredoxin (R08760, EC 1.14.15.15). Catalysed by cholestanetriol 26-monooxygenase: 118252615.
Step 21: 3alpha,7alpha-Dihydroxy-5beta-cholestanate => (25R)-3alpha,7alpha-Dihydroxy-5beta-cholestanoyl-CoA. Reaction R08738. No gene is listed for this step.
Step 22: (25R)-3alpha,7alpha-Dihydroxy-5beta-cholestanoyl-CoA <=> (25S)-3alpha,7alpha-Dihydroxy-5beta-cholestanoyl-CoA (R08739, EC 5.1.99.4). Catalysed by alpha-methylacyl-CoA racemase: AMACR.
Step 23: (25S)-3alpha,7alpha-Dihydroxy-5beta-cholestanoyl-CoA => (24E)-3alpha,7alpha-Dihydroxy-5beta-cholest-24-enoyl-CoA. Reaction R08740 (ACOX2), as in step 5 of reaction sequence 1.
Step 24: (24E)-3alpha,7alpha-Dihydroxy-5beta-cholest-24-enoyl-CoA => (24R,25R)-3alpha,7alpha,24-Trihydroxy-5beta-cholestanoyl-CoA. Reaction R04809 (HSD17B4), as in step 6 of reaction sequence 1.
Step 25: (24R,25R)-3alpha,7alpha,24-Trihydroxy-5beta-cholestanoyl-CoA => 3alpha,7alpha-Dihydroxy-5beta-24-oxocholestanoyl-CoA. Reaction R04810 (HSD17B4), as in step 7 of reaction sequence 1.
Step 26: 3alpha,7alpha-Dihydroxy-5beta-24-oxocholestanoyl-CoA => Chenodeoxycholoyl-CoA. Reaction R04811 (SCP2), as in step 8 of reaction sequence 1.
Step 27: Chenodeoxycholoyl-CoA => Chenodeoxycholate. Chenodeoxycholate + CoA <=> Chenodeoxycholoyl-CoA + H2O (R03974, EC 3.1.2.27). Catalysed by bile acid-CoA:amino acid N-acyltransferase: 118244478; acyl-CoA thioesterase 8: ACOT8.

Reaction sequence 3 (genes listed for only part of it)
Step 1: Cholic acid => Choloyl-CoA. Reaction R02794. No gene is listed for this step.
Step 2: Choloyl-CoA => Taurocholate. Choloyl-CoA + Taurine <=> CoA + Taurocholate (R03720, EC 2.3.1.65). Catalysed by bile acid-CoA:amino acid N-acyltransferase: 118244478.
Step 3: From the product of step 1: Choloyl-CoA => Glycocholate. Choloyl-CoA + Glycine <=> CoA + Glycocholate (R03718, EC 2.3.1.65). Catalysed by bile acid-CoA:amino acid N-acyltransferase: 118244478.

Further reactions
  Cholesterol => Cerebrosterol. Cholesterol + [Reduced NADPH---hemoprotein reductase] + Oxygen <=> Cerebrosterol + [Oxidized NADPH---hemoprotein reductase] + H2O (R07207, EC 1.14.14.25). Catalysed by cholesterol 24-hydroxylase: 118258199.
  Cerebrosterol => (24S)-Cholest-5-ene-3beta,7alpha,24-triol. Cerebrosterol + [Reduced NADPH---hemoprotein reductase] + Oxygen <=> (24S)-Cholest-5-ene-3beta,7alpha,24-triol + [Oxidized NADPH---hemoprotein reductase] + H2O (R07208, EC 1.14.14.26). Catalysed by 24-hydroxycholesterol 7alpha-hydroxylase: 118254676.
  (24S)-Cholest-5-ene-3beta,7alpha,24-triol => 7alpha,24-Dihydroxy-4-cholesten-3-one. (24S)-Cholest-5-ene-3beta,7alpha,24-triol + NAD+ <=> 7alpha,24-Dihydroxy-4-cholesten-3-one + NADH + H+ (R08721, EC 1.1.1.181). Catalysed by cholest-5-ene-3beta,7alpha-diol 3beta-dehydrogenase: 118254079.
  Cholesterol => 25-Hydroxycholesterol. Cholesterol + Reduced acceptor + Oxygen <=> 25-Hydroxycholesterol + Acceptor + H2O (R07218, EC 1.14.99.38). Catalysed by cholesterol 25-hydroxylase: CH25H (118247800).
  25-Hydroxycholesterol => Cholest-5-ene-3beta,7alpha,25-triol. 25-Hydroxycholesterol + [Reduced NADPH---hemoprotein reductase] + Oxygen <=> Cholest-5-ene-3beta,7alpha,25-triol + [Oxidized NADPH---hemoprotein reductase] + H2O (R07209, EC 1.14.14.29). Catalysed by 25/26-hydroxycholesterol 7alpha-hydroxylase: 118259705.
  Cholest-5-ene-3beta,7alpha,25-triol => 7alpha,25-Dihydroxy-4-cholesten-3-one. Cholest-5-ene-3beta,7alpha,25-triol + NAD+ <=> 7alpha,25-Dihydroxy-4-cholesten-3-one + NADH + H+ (R08723, EC 1.1.1.181). Catalysed by cholest-5-ene-3beta,7alpha-diol 3beta-dehydrogenase: 118254079.
  Cholesterol => Cholest-5-ene-3beta,26-diol. Cholesterol + Oxygen + 2 H+ + 2 Reduced adrenal ferredoxin <=> Cholest-5-ene-3beta,26-diol + H2O + 2 Oxidized adrenal ferredoxin (R08505, EC 1.14.15.15). Catalysed by cholestanetriol 26-monooxygenase: 118252615.
  Cholest-5-ene-3beta,26-diol => 7alpha,27-Dihydroxycholesterol. Cholest-5-ene-3beta,26-diol + [Reduced NADPH---hemoprotein reductase] + Oxygen <=> 7alpha,27-Dihydroxycholesterol + [Oxidized NADPH---hemoprotein reductase] + H2O (R07372, EC 1.14.14.23, 1.14.14.29). Catalysed by cholesterol 7alpha-monooxygenase: 118251277; 25/26-hydroxycholesterol 7alpha-hydroxylase: 118259705.
  7alpha,27-Dihydroxycholesterol => 7alpha,26-Dihydroxy-4-cholesten-3-one. 7alpha,27-Dihydroxycholesterol + NAD+ <=> 7alpha,26-Dihydroxy-4-cholesten-3-one + NADH + H+ (R08724, EC 1.1.1.181). Catalysed by cholest-5-ene-3beta,7alpha-diol 3beta-dehydrogenase: 118254079.
  3beta-Hydroxy-5-cholestenoate => 3beta,7alpha-Dihydroxy-5-cholestenoate. 3beta-Hydroxy-5-cholestenoate + Oxygen + NADPH + H+ <=> 3beta,7alpha-Dihydroxy-5-cholestenoate + NADP+ + H2O (R08727, EC 1.14.14.29). Catalysed by 25/26-hydroxycholesterol 7alpha-hydroxylase: 118259705.
  3beta,7alpha-Dihydroxy-5-cholestenoate => 7alpha-Hydroxy-3-oxo-4-cholestenoate. 3beta,7alpha-Dihydroxy-5-cholestenoate + NAD+ <=> 7alpha-Hydroxy-3-oxo-4-cholestenoate + NADH + H+ (R08728, EC 1.1.1.181). Catalysed by cholest-5-ene-3beta,7alpha-diol 3beta-dehydrogenase: 118254079.
  3alpha,7alpha-Dihydroxy-5beta-cholestane => 3alpha,7alpha,12alpha-Trihydroxy-5beta-cholestane. 3alpha,7alpha-Dihydroxy-5beta-cholestane + [Reduced NADPH---hemoprotein reductase] + Oxygen <=> 3alpha,7alpha,12alpha-Trihydroxy-5beta-cholestane + [Oxidized NADPH---hemoprotein reductase] + H2O (R07204, EC 1.14.14.139). Catalysed by sterol 12-alpha-hydroxylase: 118251836.
  Glycine + Chenodeoxycholoyl-CoA => Glycochenodeoxycholate. Chenodeoxycholoyl-CoA + Glycine <=> Glycochenodeoxycholate + CoA (R08744, EC 2.3.1.65). Catalysed by bile acid-CoA:amino acid N-acyltransferase: 118244478.
  Taurine + Chenodeoxycholoyl-CoA => Taurochenodeoxycholate. Chenodeoxycholoyl-CoA + Taurine <=> Taurochenodeoxycholate + CoA (R08745, EC 2.3.1.65). Catalysed by bile acid-CoA:amino acid N-acyltransferase: 118244478.

This pathway is Primary bile acid biosynthesis - Cygnus atratus (black swan).
KEGG pathway cata00120
Class: Metabolism > Lipid metabolism

Bile acids are steroid carboxylic acids derived from cholesterol in vertebrates. The primary bile acids, cholic acid and chenodeoxycholic acid, are synthesized in the liver and conjugated with taurine or glycine before secretion via bile into the intestine. The conversion from cholesterol to cholic and chenodeoxycholic acids involves four steps: 1) the initiation of synthesis by 7alpha-hydroxylation of sterol precursors, 2) further modifications to the ring structures, 3) side-chain oxidation and shortening (cleavage) by three carbons, and 4) conjugation of the bile acid with taurine or glycine.

Modules complete in this genome
  beta-Oxidation, peroxisome, tri/dihydroxycholestanoyl-CoA => choloyl/chenodeoxycholoyl-CoA (M00862)
